Amino acid metabolism > biosynthesis > serine family > glycine > serine hydroxymethyltransferase (SHM)
Magnolia biondii, MapMan bin assignment (PLAZA 5.0)

Identifier: 4.1.4.3.1
Parent bin: Amino acid metabolism > biosynthesis > serine family > glycine

Genes assigned to this bin (3):
- MBI07_g08883_MAGBIO
- MBI11_g07403_MAGBIO
- MBI17_g01766_MAGBIO
